Pathway: Base excision repair - Treponema primitia
KEGG pathway tpi03410
Organism: Treponema primitia (Prokaryotes > Bacteria > Spirochaetota > Treponema)
Derived from the reference map by orthology, which does not show that the pathway is active here.
Class: Genetic Information Processing > Replication and repair

Genes:
* TREPR_1026: endonuclease III protein [K10773; EC 3.2.2.-, 4.2.99.18]
* TREPR_2411: HhH-GPD family protein [K03575; EC 3.2.2.31]
* TREPR_2313: methylated-DNA--[protein]-cysteine S-methyltransferase [K01247; EC 3.2.2.21]
* TREPR_0372: DNA-3-methyladenine glycosylase 1 [K01246; EC 3.2.2.20]
* TREPR_2604: DNA polymerase domain protein [K21929; EC 3.2.2.27]
* TREPR_0702: conserved hypothetical protein [K21929; EC 3.2.2.27]
* xth (TREPR_2811): exodeoxyribonuclease III [K01142; EC 3.1.11.2]
* TREPR_3060: DNA-directed DNA polymerase [K02335; EC 2.7.7.7]
* recJ (TREPR_1001): single-stranded-DNA-specific exonuclease RecJ [K07462; EC 3.1.-.-]
* ligA (TREPR_2640): DNA ligase (NAD(+)) [K01972; EC 6.5.1.2]
